Organism: Westerdykella ornata. Proteins placed by automatic annotation (unreviewed entries).

Member: gluconokinase (EC 2.7.1.12). Genes: EI97DRAFT_458705 (A0A6A6JJQ4)
  D-gluconate + ATP = 6-phospho-D-gluconate + ADP + H(+) [RHEA:19433]

Pathway: D-gluconate degradation (carbohydrate acid metabolism) in Westerdykella ornata.
